Organism: Sphingobium scionense. Proteins placed by automatic annotation (unreviewed entries).

Other members. Genes: GGQ90_003214 (A0A7W6LTK0), GGQ90_004852 (A0A7W6LV46), GGQ90_005866 (A0A7W6PXY8)

Pathway: GDP-alpha-D-mannose biosynthesis (nucleotide-sugar biosynthesis) in Sphingobium scionense.
